Organism: Spiroplasma culicicola AES-1. Proteins placed by automatic annotation (unreviewed entries).

Other members. Genes: dfrA (SCULI_v1c07580, W6AHD6)

Pathway: tetrahydrofolate biosynthesis (cofactor biosynthesis) in Spiroplasma culicicola AES-1.
